Vitamin B6 metabolism in Campylobacter jejuni subsp jejuni 414
Subsystem of AGORA2 Campylobacter jejuni subsp jejuni 414, a genome-scale metabolic model of Campylobacter jejuni subsp jejuni 414, version 2.01. It holds 6 reactions and 5 genes.

1. Erythrose 4-phosphate dehydrogenase, EC 1.2.1.72
   D-Erythrose 4-phosphate + H2O + NAD+ <-> 4-Phospho-D-erythronate + 2 H+ + NADH  (cytosol)
   Genes: Campylobacter_jejuni_subsp_jejuni_414__.RAST.CDS.1520

2. pyridoxine 5-phosphate synthase, EC 2.6.99.2
   3-Amino-2-oxopropyl phosphate + 1-deoxy-D-xylulose 5-phosphate -> 2 H2O + H+ + Pyridoxine 5-phosphate + phosphate  (cytosol)
   Genes: Campylobacter_jejuni_subsp_jejuni_414__.RAST.CDS.1295

3. Pyridoxine biosynthesis glutamine amidotransferase, EC 2.4.2.-
   Glyceraldehyde 3-phosphate + L-glutamine + D-ribulose 5-phosphate(2-) -> L-glutamate + 3 H2O + H+ + phosphate + Pyridoxal 5-phosphate  (cytosol)

4. O-Phospho-4-hydroxy-L-threonine:2-oxoglutarate aminotransferase, EC 2.6.1.52
   L-glutamate + 2-Oxo-3-hydroxy-4-phosphobutanoate <-> 2-Oxoglutarate + O-Phospho-4-hydroxy-L-threonine  (cytosol)
   Genes: Campylobacter_jejuni_subsp_jejuni_414__.RAST.CDS.288

5. 4-Hydroxy-L-threonine synthase, EC 4.2.3.1
   H2O + O-Phospho-4-hydroxy-L-threonine -> 4-Hydroxy-L-threonine + phosphate  (cytosol)
   Genes: Campylobacter_jejuni_subsp_jejuni_414__.RAST.CDS.865

6. NAD-dependent threonine 4-phosphate dehydrogenase, EC 1.1.1.262
   NAD+ + O-Phospho-4-hydroxy-L-threonine <-> 2-Amino-3-oxo-4-phosphonooxybutyrate + H+ + NADH  (cytosol)
   Genes: Campylobacter_jejuni_subsp_jejuni_414__.RAST.CDS.1296

Genes: Campylobacter_jejuni_subsp_jejuni_414__.RAST.CDS.865, Campylobacter_jejuni_subsp_jejuni_414__.RAST.CDS.1520, Campylobacter_jejuni_subsp_jejuni_414__.RAST.CDS.288, Campylobacter_jejuni_subsp_jejuni_414__.RAST.CDS.1295, Campylobacter_jejuni_subsp_jejuni_414__.RAST.CDS.1296